DNA replication in Acinetobacter tandoii DSM 14970 = CIP 107469

Class: Genetic information processing. Proteins placed by automatic annotation (unreviewed entries).

Member: ribonucleoside-diphosphate reductase (EC 1.17.4.1). Genes: I593_00913 (R9BC68)
  a 2'-deoxyribonucleoside 5'-diphosphate + [thioredoxin]-disulfide + H2O = a ribonucleoside 5'-diphosphate + [thioredoxin]-dithiol [RHEA:23252]
Other members. Genes: I593_00916 (R9B650)
